Lysine biosynthesis - Tetrapisispora phaffii
KEGG pathway tpf00300
Organism: Tetrapisispora phaffii (Eukaryotes > Fungi > Ascomycetes > Saccharomycetes)
Genes are placed on KEGG's reference pathway by orthology. The organism may not use every step.
Class: Metabolism > Amino acid metabolism

Lysine biosynthesis, AAA pathway, 2-oxoglutarate => 2-aminoadipate => lysine (module M00030, complete in this genome):
1) 2-Oxoglutarate + Acetyl-CoA => (R)-2-Hydroxybutane-1,2,4-tricarboxylate. Acetyl-CoA + H2O + 2-Oxoglutarate <=> (R)-2-Hydroxybutane-1,2,4-tricarboxylate + CoA (R00271, EC 2.3.3.14). Catalysed by homocitrate synthase: TPHA0P00840 (TPHA_0P00840).
2) (R)-2-Hydroxybutane-1,2,4-tricarboxylate <=> (Z)-But-1-ene-1,2,4-tricarboxylate. (R)-2-Hydroxybutane-1,2,4-tricarboxylate <=> (Z)-But-1-ene-1,2,4-tricarboxylate + H2O (R03444, EC 4.2.1.-). Catalysed by homoaconitase: TPHA0D04460 (TPHA_0D04460).
3) (Z)-But-1-ene-1,2,4-tricarboxylate <=> Homoisocitrate. Homoisocitrate <=> (Z)-But-1-ene-1,2,4-tricarboxylate + H2O (R04371, EC 4.2.1.36). Catalysed by homoaconitate hydratase: TPHA0L01150 (TPHA_0L01150).
4) Homoisocitrate <=> 2-Oxoadipate. Homoisocitrate + NAD+ <=> 2-Oxoadipate + CO2 + NADH + H+ (R01934, EC 1.1.1.87). Catalysed by homoisocitrate dehydrogenase: TPHA0C03410 (TPHA_0C03410).
5) 2-Oxoadipate <=> L-2-Aminoadipate. L-2-Aminoadipate + 2-Oxoglutarate <=> 2-Oxoadipate + L-Glutamate (R01939, EC 2.6.1.39). Catalysed by aromatic amino acid aminotransferase I / 2-aminoadipate transaminase: TPHA0D03370 (TPHA_0D03370).
6) L-2-Aminoadipate => L-2-Aminoadipate adenylate. L-2-Aminoadipate + ATP <=> L-2-Aminoadipate adenylate + Diphosphate (R03098, EC 1.2.1.95). Catalysed by L-2-aminoadipate reductase: TPHA0A03520 (TPHA_0A03520).
7) L-2-Aminoadipate adenylate => alpha-Aminoadipoyl-S-acyl enzyme. L-2-Aminoadipate adenylate + Holo-Lys2 <=> alpha-Aminoadipoyl-S-acyl enzyme + AMP (R04863, EC 1.2.1.95). Catalysed by L-2-aminoadipate reductase: TPHA0A03520.
8) alpha-Aminoadipoyl-S-acyl enzyme => L-2-Aminoadipate 6-semialdehyde. alpha-Aminoadipoyl-S-acyl enzyme + NADPH + H+ <=> L-2-Aminoadipate 6-semialdehyde + Holo-Lys2 + NADP+ (R04390, EC 1.2.1.95). Catalysed by L-2-aminoadipate reductase: TPHA0A03520.
9) L-2-Aminoadipate 6-semialdehyde <=> N6-(L-1,3-Dicarboxypropyl)-L-lysine. N6-(L-1,3-Dicarboxypropyl)-L-lysine + NADP+ + H2O <=> L-Glutamate + L-2-Aminoadipate 6-semialdehyde + NADPH + H+ (R02315, EC 1.5.1.10). Catalysed by saccharopine dehydrogenase (NADP+, L-glutamate forming): TPHA0M02120 (TPHA_0M02120).
10) N6-(L-1,3-Dicarboxypropyl)-L-lysine <=> L-Lysine. N6-(L-1,3-Dicarboxypropyl)-L-lysine + NAD+ + H2O <=> L-Lysine + 2-Oxoglutarate + NADH + H+ (R00715, EC 1.5.1.7). Catalysed by saccharopine dehydrogenase (NAD+, L-lysine forming): TPHA0N01860 (TPHA_0N01860).

Further reactions:
L-Aspartate => 4-Phospho-L-aspartate. ATP + L-Aspartate <=> ADP + 4-Phospho-L-aspartate (R00480, EC 2.7.2.4). Catalysed by aspartate kinase: TPHA0C01200 (TPHA_0C01200).
4-Phospho-L-aspartate => L-Aspartate 4-semialdehyde. L-Aspartate 4-semialdehyde + Orthophosphate + NADP+ <=> 4-Phospho-L-aspartate + NADPH + H+ (R02291, EC 1.2.1.11). Catalysed by aspartate-semialdehyde dehydrogenase: TPHA0A01480 (TPHA_0A01480).
L-Homoserine <=> L-Aspartate 4-semialdehyde. L-Homoserine + NAD+ <=> L-Aspartate 4-semialdehyde + NADH + H+ (R01773, EC 1.1.1.3). Catalysed by homoserine dehydrogenase: TPHA0L00170 (TPHA_0L00170).
L-Homoserine <=> L-Aspartate 4-semialdehyde. L-Homoserine + NADP+ <=> L-Aspartate 4-semialdehyde + NADPH + H+ (R01775, EC 1.1.1.3). Catalysed by homoserine dehydrogenase: TPHA0L00170.

Modules complete in this genome:
Lysine biosynthesis, AAA pathway, 2-oxoglutarate => 2-aminoadipate => lysine (M00030)
Lysine biosynthesis, 2-oxoglutarate => 2-oxoadipate (M00433)
